Organism: Daucus carota
Source: MapMan bin assignment (PLAZA 5.0)

Genes assigned to this bin (1):
- DCAR_029088

MapMan bin: DNA damage response > DNA repair polymerase activities > DNA polymerase (REV1)
Identifier: 14.2.5
Parent bin: DNA damage response > DNA repair polymerase activities
